Sulfate assimilation in Phlebiopsis gigantea 11061_1 CR5-6

Class: Sulfur metabolism. Proteins placed by automatic annotation (unreviewed entries).

Member: sulfate adenylyltransferase (EC 2.7.7.4). Genes: MET3 (PHLGIDRAFT_455656, A0A0C3PUX1)
  sulfate + ATP + H(+) = adenosine 5'-phosphosulfate + diphosphate [RHEA:18133]
